# Protein processing in endoplasmic reticulum - Trichoderma reesei RUT C-30
KEGG pathway trr04141
Organism: Trichoderma reesei RUT C-30 (Eukaryotes > Fungi > Ascomycetes > Sordariomycetes)
Derived from the reference map by orthology, which does not show that the pathway is active here.
Class: Genetic Information Processing > Folding, sorting and degradation

Interactions and regulation (reference wiring, genes placed by orthology)
- Key: -> activation, -| inhibition, => induced expression, =| repressed expression, --- binding, -+- dissociation, ..> indirect effect, -/- lost interaction, ... state change.
- M419DRAFT_25602 [SEC13]/M419DRAFT_105903 [SEC31] --- M419DRAFT_103910 [SEC23]/M419DRAFT_136978 [SEC24]/M419DRAFT_98597 [SEC24]; M419DRAFT_8999 [SAR1]
- M419DRAFT_11480 [ERO1LB] -> M419DRAFT_111778 [PDIA1] group (M419DRAFT_111778 [PDIA1], M419DRAFT_130521 [PDIA1], M419DRAFT_139829 [PDIA6], M419DRAFT_25878 [PDIA6], M419DRAFT_26666 [EPS1])
- M419DRAFT_100481 [BCAP31] --- M419DRAFT_140956 [SEC61A]/M419DRAFT_23456 [SEC61B]/M419DRAFT_83428 [SEC61G]
- M419DRAFT_133690 [UBXN1_4]/M419DRAFT_24495 [NSFL1C] --- M419DRAFT_142542 [VCP]
- M419DRAFT_81981 [NPLOC4] --- M419DRAFT_142542 [VCP]; M419DRAFT_23275 [UFD1]

Genes
- M419DRAFT_140956: protein transport protein SEC61 alpha subunit [K10956]
- M419DRAFT_23456: Pre protein translocase Sec Sec61-beta subunit [K09481]
- M419DRAFT_83428: protein translocase SEC6 [K07342]
- M419DRAFT_90481: translocation protein [K12275]
- M419DRAFT_111204: Pre protein translocase subunit [K09540]
- M419DRAFT_93903: oligosaccharyltransferase alpha subunit [K12666]
- M419DRAFT_82849: hypothetical protein [K12667]
- M419DRAFT_24294: defender against death DAD protein [K12668]
- M419DRAFT_107707: hypothetical protein [K12669]
- M419DRAFT_142450: Dolichyl-diphosphooligosaccharide-protein glycosyltransferase 48kDa subunit [K12670]
- M419DRAFT_107533: oligosaccharyl transferase STT3 subunit [K07151; EC 2.4.99.18]
- M419DRAFT_98040: glucosidase I [K01228; EC 3.2.1.106]
- M419DRAFT_137683: hypothetical protein [K14001]
- M419DRAFT_99698: heat shock protein 70-like protein [K09486]
- M419DRAFT_25648: heat shock protein 70 [K09490; EC 5.6.1.10]
- M419DRAFT_98617: TPR-like protein [K09523]
- M419DRAFT_103637: DnaJ-domain-containing protein [K14002]
- M419DRAFT_136825: glucosidase II alpha subunit [K05546; EC 3.2.1.207]
- M419DRAFT_141131: glucosidase 2 subunit beta precursor [K08288]
- M419DRAFT_135283: calreticulin [K08054]
- M419DRAFT_101105: family 47 glycosyl hydrolase [K01230; EC 3.2.1.113]
- M419DRAFT_122299: 1,2-a-D-mannosidase [K01230; EC 3.2.1.113]
- M419DRAFT_24645: seven-hairpin glycosidase [K01230; EC 3.2.1.113]
- M419DRAFT_25284: seven-hairpin glycosidase [K01230; EC 3.2.1.113]
- M419DRAFT_83445: seven-hairpin glycosidase [K01230; EC 3.2.1.113]
- M419DRAFT_91275: seven-hairpin glycosidase [K01230; EC 3.2.1.113]
- M419DRAFT_6341: mannosyl-oligosaccharide 1,2-alpha-mannosidase [K23741; EC 3.2.1.209]
- M419DRAFT_135956: hypothetical protein [K10082]
- M419DRAFT_139361: putative lectin family integral membrane protein [K10080]
- M419DRAFT_8999: small COPII coat GTPase sar1 [K07953; EC 3.6.5.-]
- M419DRAFT_25602: protein transport protein SEC13 [K14004]
- M419DRAFT_105903: transport protein [K14005]
- M419DRAFT_103910: hypothetical protein [K14006]
- M419DRAFT_136978: hypothetical protein [K14007]
- M419DRAFT_98597: protein transport protein SEC24 [K14007]
- M419DRAFT_68830: hypothetical protein [K11718; EC 2.4.1.-]
- M419DRAFT_111778: protein disulfide isomerase [K09580; EC 5.3.4.1]
- M419DRAFT_130521: hypothetical protein [K09580; EC 5.3.4.1]
- M419DRAFT_139829: thioredoxin-domain-containing protein [K09584; EC 5.3.4.1]
- M419DRAFT_25878: protein disulfide-isomerase tigA precursor [K09584; EC 5.3.4.1]
- M419DRAFT_26666: thioredoxin-like protein [K13996; EC 5.3.4.1]
- M419DRAFT_11480: endoplasmic oxidoreductin [K10976; EC 1.8.4.-]
- M419DRAFT_101917: hypothetical protein [K10088]
- M419DRAFT_100481: endoplasmic reticulum transmembrane protein [K14009]
- M419DRAFT_13103: DER1-domain-containing protein [K13989]
- M419DRAFT_138245: Der1-like family protein [K13989]
- M419DRAFT_133690: hypothetical protein [K24348]
- M419DRAFT_24495: SEP-domain-containing protein [K14012]
- M419DRAFT_142542: AAA ATPase [K13525]
- M419DRAFT_81981: polyubiquitin-tagged protein recognition complex, Npl4 component [K14015]
- M419DRAFT_23275: UFD1-domain-containing protein [K14016]
- M419DRAFT_121926: heat shock protein 70 kDa [K03283]
- M419DRAFT_137739: heat shock protein 70 [K03283]
- M419DRAFT_108575: putative DnaJ domain protein [K09503]
- M419DRAFT_122594: DnaJ domain-containing protein [K09503]
- M419DRAFT_104405: DUF1977-domain-containing protein [K09518]
- M419DRAFT_102206: heat shock protein 90 [K04079]
- M419DRAFT_124246: Hsp70 nucleotide exchange factor [K09562]
- M419DRAFT_75458: PFU-domain-containing protein [K14018]
- M419DRAFT_93982: UV excision repair protein Rad23 [K10839]
- M419DRAFT_111963: ubiquitin-domain-containing protein [K04523]
- M419DRAFT_112324: protein PNG1 [K01456; EC 3.5.1.52]
- M419DRAFT_99049: hypothetical protein [K10597; EC 2.3.2.27]
- M419DRAFT_105361: hypothetical protein [K03237]
- M419DRAFT_6675: serine/threonine kinase [K08852; EC 2.7.11.1, 3.1.26.-]
- M419DRAFT_99490: hypothetical protein [K10661; EC 2.3.2.27]
- M419DRAFT_139060: UBC-like protein [K10578; EC 2.3.2.23]
- M419DRAFT_136900: UBC-like protein [K04554; EC 2.3.2.23]
- M419DRAFT_72182: ubiquitin-conjugating enzyme E2 [K10575; EC 2.3.2.23]
- M419DRAFT_76972: ubiquitin-conjugating enzyme [K04555; EC 2.3.2.23]
- M419DRAFT_95627: hypothetical protein [K14022]
- M419DRAFT_102137: hypothetical protein [K10601; EC 2.3.2.27]
- M419DRAFT_141804: putative ubiquitin-protein ligase Sel1/Ubx2 [K14026]
- M419DRAFT_104643: RING/U-box [K03868; EC 2.3.2.32]
- M419DRAFT_32641: Cullin family protein [K03347]
- M419DRAFT_121541: E3 ubiquitin ligase SCF complex, Skp subunit [K03094]
